Pathway: Teichoic acid biosynthesis - Acinetobacter larvae
KEGG pathway ala00552
Organism: Acinetobacter larvae (Prokaryotes > Bacteria > other Gammaproteobacteria > Acinetobacter)
The steps and any description are KEGG's general ones. This genome's genes are matched to them by orthology.
Class: Metabolism > Glycan biosynthesis and metabolism

Teichoic acids (TAs) are a class of cell surface glycopolymers found in the cell wall of Gram-positive bacteria. They are anionic polymers consisting of glycerol phosphate (GroP) or ribitol phosphate (RboP) repeat units linked by phosphodiester bonds. There are two types of teichoic acids: wall teichoic acid (WTA), which is attached to peptidoglycan by a disaccharide linkage unit, and lipoteichoic acid (LTA), which is attached to the plasma membrane by the Glc-DAG anchor. The repat units of both WTA and LTA may further be modified by glycosyl residues and/or D-alanine esters, generating structural variations.

## Reactions
di-trans,poly-cis-Undecaprenyl diphosphate => di-trans,poly-cis-Undecaprenyl phosphate. di-trans,poly-cis-Undecaprenyl diphosphate + H2O <=> di-trans,poly-cis-Undecaprenyl phosphate + Orthophosphate (R05627, EC 3.6.1.27). Catalysed by undecaprenyl-diphosphatase: BFG52_02515; undecaprenyl-diphosphatase: BFG52_06935, BFG52_13715.
